NAD(+) biosynthesis in Aquitalea palustris

Class: Cofactor biosynthesis. Proteins placed by automatic annotation (unreviewed entries).

Sub-pathway: iminoaspartate from L-aspartate (oxidase route)
Step 1 of 1: L-aspartate oxidase (EC 1.4.3.16). Genes: EAY64_17470 (A0A454JEA4)
  L-aspartate + O2 = iminosuccinate + H2O2 [RHEA:25876]

Sub-pathway: nicotinate D-ribonucleotide from nicotinate
Step 1 of 1: nicotinate phosphoribosyltransferase (EC 6.3.4.21). Genes: pncB (EAY64_13110, A0A454JGY6)
  5-phospho-alpha-D-ribose 1-diphosphate + nicotinate + ATP + H2O = nicotinate beta-D-ribonucleotide + ADP + phosphate + diphosphate [RHEA:36163]

Sub-pathway: quinolinate from L-kynurenine
Step 2 of 3: kynureninase (EC 3.7.1.3). Genes: kynU (EAY64_12210, A0A454JH12)
  L-kynurenine + H2O = anthranilate + L-alanine + H(+) [RHEA:16813]
  3-hydroxy-L-kynurenine + H2O = 3-hydroxyanthranilate + L-alanine + H(+) [RHEA:25143]

Sub-pathway: nicotinate D-ribonucleotide from quinolinate
Step 1 of 1: nicotinate-nucleotide diphosphorylase (carboxylating) (EC 2.4.2.19). Genes: EAY64_00660 (A0A454JNS9)
  nicotinate beta-D-ribonucleotide + CO2 + diphosphate = quinolinate + 5-phospho-alpha-D-ribose 1-diphosphate + 2 H(+) [RHEA:12733]

Sub-pathway: deamido-NAD(+) from nicotinate D-ribonucleotide
Step 1 of 1: nicotinate-nucleotide adenylyltransferase (EC 2.7.7.18). Genes: nadD (EAY64_10965, A0A454JI39)
  nicotinate beta-D-ribonucleotide + ATP + H(+) = deamido-NAD(+) + diphosphate [RHEA:22860]

Sub-pathway: NAD(+) from deamido-NAD(+) (L-Gln route)
Step 1 of 1: NAD(+) synthase (glutamine-hydrolyzing) (EC 6.3.5.1). Genes: nadE (EAY64_13630, A0A454JGM7)
  deamido-NAD(+) + L-glutamine + ATP + H2O = L-glutamate + AMP + diphosphate + NAD(+) + H(+) [RHEA:24384]

Not placed at a step:
Other members. Genes: nadA (EAY64_14600, A0A454JG27)
